Amino acids and related molecules in Lacimicrobium alkaliphilum YelD216
Subsystem of EMBL GEMs Lacimicrobium alkaliphilum YelD216, a genome-scale metabolic model of Lacimicrobium alkaliphilum YelD216. It holds 6 reactions and 4 genes.
The model file names no subsystems; reactions are grouped by the subsystem or pathway that their identifiers have in BiGG, VMH, KEGG or MetaCyc, so a group may be only a fragment of its pathway.

1. Dihydroxy acid dehydratase  2 3 dihydroxy 3 methylpentanoate
   (R)-2,3-Dihydroxy-3-methylpentanoate -> H2O + R 2 Oxo 3 methylpentanoate  (cytosol)
   Genes: WP_062475572.1

2. Isoleucine dehydrogenase, EC 1.4.1.20, 1.4.1.9
   H2O + L-Isoleucine + NAD+ <-> H+ + NADH + Ammonium + R 2 Oxo 3 methylpentanoate  (cytosol)
   Genes: WP_062477740.1

3. Ornithine carbamoyltransferase, EC 2.1.3.3
   Carbamoyl phosphate + L Ornithine <-> L-Citrulline + H+ + Phosphate  (cytosol)
   Genes: WP_062483281.1

4. 5 deoxyribos 5 ylhomocysteinase, EC 4.4.1.21
   H2O + S-Ribosyl-L-homocysteine -> L-Homocysteine + D-Ribose  (cytosol)

5. L methionine S oxide reductase  trdrd, EC 1.8.4.13, 1.8.4.14
   Reduced thioredoxin + L Methionine S oxide -> H2O + L-Methionine + Oxidized thioredoxin  (cytosol)
   Genes: WP_062475933.1

6. L methionine S oxide reductase  H2O2
   Hydrogen peroxide + L-Methionine -> H2O + L Methionine S oxide  (cytosol)
   Genes: WP_062475933.1